Peinf101Scf01310g01017 targets
Petunia inflata, PlantRegMap

Method: promoter scan with the factor's binding motif, no further support

Genes with the motif in their promoter (397):
Peinf101Ctg11154705t00001, Peinf101Ctg11348025t00001, Peinf101Ctg13218672g00001, Peinf101Ctg13445576t00001, Peinf101Ctg13528286g00002, Peinf101Ctg13598728g00004, Peinf101Ctg13816511g00002, Peinf101Scf00003t02001, Peinf101Scf00019g01012, Peinf101Scf00019g22006, Peinf101Scf00022g02014, Peinf101Scf00032g12021, Peinf101Scf00039g21016, Peinf101Scf00042g03003, Peinf101Scf00044g13015, Peinf101Scf00045t00001, Peinf101Scf00049g08024, Peinf101Scf00049g08025, Peinf101Scf00049g08039, Peinf101Scf00049g16014, Peinf101Scf00055g01008, Peinf101Scf00055g14020, Peinf101Scf00058t09001, Peinf101Scf00060g08010, Peinf101Scf00068g05003,
Peinf101Scf00070g08015, Peinf101Scf00073g02032, Peinf101Scf00073t11001, Peinf101Scf00078g05005, Peinf101Scf00082g17018, Peinf101Scf00082t04001, Peinf101Scf00085g20005, Peinf101Scf00085t17001, Peinf101Scf00094t00001, Peinf101Scf00101g04023, Peinf101Scf00107g05023, Peinf101Scf00120g12023, Peinf101Scf00129g02017, Peinf101Scf00131g15012, Peinf101Scf00132g05009, Peinf101Scf00141t00002, Peinf101Scf00145t15001, Peinf101Scf00146g01007, Peinf101Scf00157t04001, Peinf101Scf00168g05016, Peinf101Scf00170g04007, Peinf101Scf00174g00001, Peinf101Scf00175t01002, Peinf101Scf00176g05024, Peinf101Scf00177g02013,
Peinf101Scf00177t02001, Peinf101Scf00178g01002, Peinf101Scf00185g04017, Peinf101Scf00185g06026, Peinf101Scf00191t46001, Peinf101Scf00192g02019, Peinf101Scf00195t04001, Peinf101Scf00197t22001, Peinf101Scf00200t27001, Peinf101Scf00204t10001, Peinf101Scf00217g06025, Peinf101Scf00221g12012, Peinf101Scf00221g15004, Peinf101Scf00223g01011, Peinf101Scf00229g13003, Peinf101Scf00231g17010, Peinf101Scf00235g14015, Peinf101Scf00235t14001, Peinf101Scf00236g02012, Peinf101Scf00236g24010, Peinf101Scf00239t00001, Peinf101Scf00251g08011, Peinf101Scf00254g04004, Peinf101Scf00255g05026, Peinf101Scf00255g06054,
Peinf101Scf00255g10028, Peinf101Scf00255t06008, Peinf101Scf00255t06009, Peinf101Scf00255t06010, Peinf101Scf00255t06011, Peinf101Scf00262g06046, Peinf101Scf00265g00021, Peinf101Scf00273t03001, Peinf101Scf00276g04033, Peinf101Scf00278g03004, Peinf101Scf00278t04001, Peinf101Scf00278t05002, Peinf101Scf00284g04007, Peinf101Scf00284g04015, Peinf101Scf00290t01001, Peinf101Scf00310g06012, Peinf101Scf00317g03035, Peinf101Scf00337g02003, Peinf101Scf00361g04002, Peinf101Scf00362g02003, Peinf101Scf00364t07001, Peinf101Scf00364t12001, Peinf101Scf00371g00023, Peinf101Scf00373g24003, Peinf101Scf00373t34001,
Peinf101Scf00382g04006, Peinf101Scf00384g09030, Peinf101Scf00384t02001, Peinf101Scf00393t02001, Peinf101Scf00400g08017, Peinf101Scf00408g06013, Peinf101Scf00413t06001, Peinf101Scf00413t11001, Peinf101Scf00415t02001, Peinf101Scf00418g11021, Peinf101Scf00422t02001, Peinf101Scf00434g03020, Peinf101Scf00434t04001, Peinf101Scf00435g01021, Peinf101Scf00435g06005, Peinf101Scf00436g02022, Peinf101Scf00439t09002, Peinf101Scf00445g08023, Peinf101Scf00446g00030, Peinf101Scf00452g10024, Peinf101Scf00456t02001, Peinf101Scf00459g04016, Peinf101Scf00459t03001, Peinf101Scf00461g03032, Peinf101Scf00464t05001,
Peinf101Scf00471g15026, Peinf101Scf00478t18001, Peinf101Scf00480t13001, Peinf101Scf00486t03002, Peinf101Scf00494g02004, Peinf101Scf00497t01001, Peinf101Scf00500g10035, Peinf101Scf00500g12033, Peinf101Scf00501g02016, Peinf101Scf00505g02007, Peinf101Scf00506g21008, Peinf101Scf00519g05010, Peinf101Scf00527g04002, Peinf101Scf00537g15010, Peinf101Scf00540t00001, Peinf101Scf00540t00003, Peinf101Scf00540t02002, Peinf101Scf00545g00028, Peinf101Scf00545t05001, Peinf101Scf00545t08001, Peinf101Scf00552t03001, Peinf101Scf00558t09001, Peinf101Scf00559g14015, Peinf101Scf00565g03009, Peinf101Scf00575t05002,
Peinf101Scf00586t08001, Peinf101Scf00590g01016, Peinf101Scf00594g12003, Peinf101Scf00600g09019, Peinf101Scf00610g10016, Peinf101Scf00614g06026, Peinf101Scf00614g06035, Peinf101Scf00622t04001, Peinf101Scf00635g06002, Peinf101Scf00645g13002, Peinf101Scf00652g08018, Peinf101Scf00657t08002, Peinf101Scf00664t14001, Peinf101Scf00665g07032, Peinf101Scf00665g16025, Peinf101Scf00665t13001, Peinf101Scf00672g08006, Peinf101Scf00674g08013, Peinf101Scf00677t00001, Peinf101Scf00692g22006, Peinf101Scf00699g01032, Peinf101Scf00713g03027, Peinf101Scf00714g04007, Peinf101Scf00716g05005, Peinf101Scf00726g01007,
Peinf101Scf00728g01015, Peinf101Scf00734g09001, Peinf101Scf00737g04017, Peinf101Scf00739g00005, Peinf101Scf00739g00012, Peinf101Scf00762g11019, Peinf101Scf00771t05001, Peinf101Scf00778g17004, Peinf101Scf00779g00022, Peinf101Scf00782g03047, Peinf101Scf00791g10043, Peinf101Scf00792t02001, Peinf101Scf00796g01038, Peinf101Scf00820t01001, Peinf101Scf00823g02006, Peinf101Scf00823g08007, Peinf101Scf00823t08001, Peinf101Scf00824t05001, Peinf101Scf00832g03018, Peinf101Scf00835t09001, Peinf101Scf00838g00006, Peinf101Scf00839t03002, Peinf101Scf00845t01001, Peinf101Scf00864g00006, Peinf101Scf00864t04001,
Peinf101Scf00879g02011, Peinf101Scf00879g03017, Peinf101Scf00889g02005, Peinf101Scf00889g09020, Peinf101Scf00898g02026, Peinf101Scf00898g04044, Peinf101Scf00902g00018, Peinf101Scf00920g00003, Peinf101Scf00920t02001, Peinf101Scf00925g05004, Peinf101Scf00926g07003, Peinf101Scf00945g00014, Peinf101Scf00951g00004, Peinf101Scf00959g06016, Peinf101Scf00959g12001, Peinf101Scf00959t05001, Peinf101Scf00961g07024, Peinf101Scf00961g08056, Peinf101Scf00961t02001, Peinf101Scf00962g10032, Peinf101Scf00962g12015, Peinf101Scf00962t21001, Peinf101Scf00968g04023, Peinf101Scf00969g07014, Peinf101Scf00973g04010,
Peinf101Scf00973t01001, Peinf101Scf00974g14014, Peinf101Scf00974g20012, Peinf101Scf00981g01039, Peinf101Scf00992g00016, Peinf101Scf00992g03006, Peinf101Scf00996g01002, Peinf101Scf00997g07024, Peinf101Scf00998g00006, Peinf101Scf01026t12001, Peinf101Scf01030g05004, Peinf101Scf01044g02053, Peinf101Scf01047t02001, Peinf101Scf01072t00001, Peinf101Scf01077g12018, Peinf101Scf01099g03019, Peinf101Scf01117t00001, Peinf101Scf01142g09039, Peinf101Scf01142g09055, Peinf101Scf01180g02014, Peinf101Scf01180g02016, Peinf101Scf01180g07032, Peinf101Scf01186t01001, Peinf101Scf01192g06009, Peinf101Scf01192t05001,
Peinf101Scf01193g00015, Peinf101Scf01203t12001, Peinf101Scf01203t14001, Peinf101Scf01218g01013, Peinf101Scf01218g09015, Peinf101Scf01226t01001, Peinf101Scf01254g07011, Peinf101Scf01272g02036, Peinf101Scf01278t08001, Peinf101Scf01285g05004, Peinf101Scf01292g01001, Peinf101Scf01294g02056, Peinf101Scf01294g07017, Peinf101Scf01301t01001, Peinf101Scf01307t10001, Peinf101Scf01317g02020, Peinf101Scf01320g05012, Peinf101Scf01368g07016, Peinf101Scf01375t00001, Peinf101Scf01380t03001, Peinf101Scf01384g01002, Peinf101Scf01385g00006, Peinf101Scf01436g09022, Peinf101Scf01452g15026, Peinf101Scf01452g18022,
Peinf101Scf01468g05032, Peinf101Scf01482g12029, Peinf101Scf01506g00003, Peinf101Scf01533g02040, Peinf101Scf01553g02021, Peinf101Scf01559g00012, Peinf101Scf01568g05011, Peinf101Scf01570t00002, Peinf101Scf01580g00021, Peinf101Scf01580g06037, Peinf101Scf01596g01013, Peinf101Scf01626t02001, Peinf101Scf01631t00001, Peinf101Scf01632g06035, Peinf101Scf01633g05022, Peinf101Scf01633g10042, Peinf101Scf01666t02002, Peinf101Scf01688g02036, Peinf101Scf01689g00019, Peinf101Scf01701g03006, Peinf101Scf01709g00008, Peinf101Scf01717t00001, Peinf101Scf01724t05001, Peinf101Scf01775g10050, Peinf101Scf01777t01001,
Peinf101Scf01786g09011, Peinf101Scf01786g09047, Peinf101Scf01790g00004, Peinf101Scf01833t01002, Peinf101Scf01843g00025, Peinf101Scf01844g08017, Peinf101Scf01844g09006, Peinf101Scf01844t08002, Peinf101Scf01851g00013, Peinf101Scf01861g01007, Peinf101Scf01889g05015, Peinf101Scf01889g15044, Peinf101Scf01976g01017, Peinf101Scf01982g05013, Peinf101Scf01984g00018, Peinf101Scf02008g04020, Peinf101Scf02016g03012, Peinf101Scf02073t01001, Peinf101Scf02086g00010, Peinf101Scf02093g03001, Peinf101Scf02105t02001, Peinf101Scf02154g00014, Peinf101Scf02161g00045, Peinf101Scf02194g02028, Peinf101Scf02217g00037,
Peinf101Scf02242g00002, Peinf101Scf02258g00006, Peinf101Scf02272g00003, Peinf101Scf02382g08047, Peinf101Scf02395g03055, Peinf101Scf02502g02031, Peinf101Scf02537g00028, Peinf101Scf02593g01047, Peinf101Scf02633g03002, Peinf101Scf02670g00002, Peinf101Scf02687g00010, Peinf101Scf02714g01036, Peinf101Scf02757g03067, Peinf101Scf02774g01017, Peinf101Scf02809g01017, Peinf101Scf02985g01004, Peinf101Scf03038t00001, Peinf101Scf03050g00011, Peinf101Scf03252g00021, Peinf101Scf03281g00004, Peinf101Scf03314g00003, Peinf101Scf03322g00003, Peinf101Scf03422g00027, Peinf101Scf03443g01033, Peinf101Scf03510g00001,
Peinf101Scf03519g00018, Peinf101Scf03525g00016, Peinf101Scf03588g00027, Peinf101Scf03752g00007, Peinf101Scf03908g00006, Peinf101Scf03927g00004, Peinf101Scf04017g00016, Peinf101Scf04103g00035, Peinf101Scf04142g00005, Peinf101Scf04190g00006, Peinf101Scf04224t00001, Peinf101Scf04235g00002, Peinf101Scf04235g00028, Peinf101Scf04311g00022, Peinf101Scf04358g00012, Peinf101Scf04570g00005, Peinf101Scf04644g00006, Peinf101Scf04758g00012, Peinf101Scf05046t00001, Peinf101Scf05095g00023, Peinf101Scf05096g00020, Peinf101Scf05102g00003, Peinf101Scf05358g00023, Peinf101Scf05644g00010, Peinf101Scf05741g00011,
Peinf101Scf05897g00004, Peinf101Scf06199t00001, Peinf101Scf06528g00008, Peinf101Scf06725g00014, Peinf101Scf06832t00001, Peinf101Scf07050g00011, Peinf101Scf07100g00003, Peinf101Scf07445g00001, Peinf101Scf08155t00002, Peinf101Scf08235g00001, Peinf101Scf08696t00001, Peinf101Scf08947t00001, Peinf101Scf09010g00015, Peinf101Scf10361g00004, Peinf101Scf11273g00011, Peinf101Scf11322t00001, Peinf101Scf11623g00001, Peinf101Scf11787g00002, Peinf101Scf14024g00006, Peinf101Scf14629t00001, Peinf101Scf15421g00001, Peinf101Scf20573g00010
